Gut microbiome atlas model msp_0558: Starch and sucrose metabolism
Organism: unclassified Blautia (metagenomic species pangenome msp_0558)
18 reactions.
The model file names no subsystems; reactions are grouped by the subsystem or pathway that their identifiers have in BiGG, VMH, KEGG or MetaCyc, so a group may be only a fragment of its pathway.

- H2O + CELB → 2 beta-D-Glucose in the cytosol. beta-D-Glucoside glucohydrolase (EC 3.2.1.21), no gene assigned.
- H2O + CELB → 2 D-Glucose in the cytosol. 1,4-beta-D-Glucan glucohydrolase (EC 3.2.1.74, 3.2.1.21), no gene assigned.
- Phosphate + H+ + CELB ⇌ D-Glucose + Glucose-1-phosphate in the cytosol. Cellobiose:orthophosphate alpha-D-glucosyltransferase (EC 2.4.1.20), no gene assigned.
- Maltose + Amylotriose ⇌ D-Glucose + Maltotetraose in the cytosol. Amylomaltase (maltotriose) (EC 2.4.1.25), no gene assigned.
- Maltose + Maltotetraose ⇌ D-Glucose + Maltopentaose in the cytosol. Amylomaltase (maltotetraose) (EC 2.4.1.25), no gene assigned.
- Maltose + Maltopentaose ⇌ D-Glucose + Maltohexaose in the cytosol. Amylomaltase (maltopentaose) (EC 2.4.1.25), no gene assigned.
- ATP + Glucose-1-phosphate ⇌ PPi + ADPglucose in the cytosol. ATP:alpha-D-glucose-1-phosphate adenyltransferase (EC 2.7.7.27), no gene assigned.
- Phosphate + H+ + Starch ⇌ Glucose-1-phosphate + Amylose in the cytosol. 1,4-alpha-D-Glucan:orthophosphate alpha-D-glucosyltransferase (EC 2.4.1.1), no gene assigned.
- H2O + Trehalose 6-phosphate → D-Glucose + D-glucose-6-phosphate in the cytosol. alpha,alpha-Trehalose-6-phosphate phosphoglucohydrolase (EC 3.2.1.122, 3.2.1.93), no gene assigned.
- beta-D-Glucose 1-phosphate ⇌ beta-D-Glucose 6-phosphate in the cytosol. beta-D-Glucose 1-phosphate 1,6-phosphomutase (EC 5.4.2.6), no gene assigned.
- H+ + Sucrose + Protein N-pros-phosphohistidine → 6-Phosphosucrose + Protein histidine in the cytosol. Protein-N(pai)-phosphohistidine:sugar N(pai)-phosphotransferase (EC 2.7.1.69), no gene assigned.
- H2O + 6-Phosphosucrose → D-glucose-6-phosphate + D-Fructose in the cytosol. Sucrose 6-phosphate fructohydrolase (EC 3.2.1.26), no gene assigned.
- H2O + Starch → D-Glucose + Amylose in the cytosol. Dextrin 6-alpha-D-glucanohydrolase (EC 3.2.1.33), no gene assigned.
- H2O + Cyclomaltodextrin → Maltodextrin in the cytosol. Cyclomaltodextrin dextrin-hydrolase (decyclizing) (EC 3.2.1.54), no gene assigned.
- H2O + D-Glucoside → D-Glucose + ROH in the cytosol. D-Glucoside glucohydrolase (EC 3.2.1.21), no gene assigned.
- Starch → 4 D-Glucose + Maltose in the cytosol. 1,4-alpha-D-Glucan maltohydrolase (EC 3.2.1.2), no gene assigned.
- H2O + Maltose → 2 D-Glucose in the cytosol. alpha-D-Glucoside glucohydrolase (EC 3.2.1.20), no gene assigned.
- Maltose ⇌ TRHL in the cytosol. Maltose alpha-D-glucosylmutase (EC 5.4.99.16), no gene assigned.